Organism: Phyllostachys edulis
Source: MapMan bin assignment (PLAZA 5.0)

Genes assigned to this bin (4):
PH02Gene00711, PH02Gene08478, PH02Gene11779, PH02Gene43603

MapMan bin: RNA processing > RNA modification > pseudouridylation > tRNA pseudouridine synthase (TruD)
Identifier: 16.5.3.3
Parent bin: RNA processing > RNA modification > pseudouridylation
